Organism: Malus domestica
Source: MapMan bin assignment (PLAZA 5.0)

Genes assigned to this bin (2):
- MD14G1202000
- MD06G1195000

MapMan bin: Photosynthesis > photophosphorylation > photosystem I > LHC-I complex > component LHCa4
Identifier: 1.1.4.1.4
Parent bin: Photosynthesis > photophosphorylation > photosystem I > LHC-I complex
